Organism: Dioscorea dumetorum
Source: MapMan bin assignment (PLAZA 5.0)

Genes assigned to this bin (84):
DDU294G0004, DDU115G0003, DDU550G0272, DDU412G0005, DDU918G0012, DDU550G0034, DDU300G0003, DDU565G0323, DDU613G0579, DDU473G0051, DDU613G0174, DDU434G0024, DDU049G0143, DDU117G0015, DDU524G0109, DDU473G0039, DDU524G0542, DDU693G0410, DDU473G0244, DDU506G0169, DDU434G0005, DDU601G0016, DDU868G0001, DDU743G0042, DDU524G0457,
DDU753G0018, DDU256G0630, DDU888G0028, DDU170G0027, DDU115G0023, DDU524G0424, DDU381G0006, DDU506G0296, DDU126G0012, DDU689G0085, DDU612G0056, DDU434G0010, DDU407G0740, DDU421G0101, DDU498G0001, DDU506G0327, DDU300G0007, DDU323G0009, DDU790G0013, DDU430G0173, DDU272G0493, DDU593G0008, DDU612G0058, DDU188G0025, DDU612G0010,
DDU440G0017, DDU612G0012, DDU482G0016, DDU556G0598, DDU274G0140, DDU059G0308, DDU313G0013, DDU550G0493, DDU618G0004, DDU300G0009, DDU512G0103, DDU002G0240, DDU473G0047, DDU358G0012, DDU556G0611, DDU550G0353, DDU256G0674, DDU027G0075, DDU085G0005, DDU550G0712, DDU550G0942, DDU556G0819, DDU612G0033, DDU314G0430, DDU879G0371,
DDU679G0009, DDU693G0789, DDU748G0038, DDU580G0001, DDU027G0032, DDU845G0027, DDU888G0112, DDU612G0044, DDU643G0049

MapMan bin: Protein homeostasis > proteolysis > aspartic-type peptidase activities > A1-class protease (Pepsin)
Identifier: 19.4.3.1
Parent bin: Protein homeostasis > proteolysis > aspartic-type peptidase activities
